# Riboflavin metabolism - Cebidichthys violaceus (monkeyface prickleback)
KEGG pathway cve00740
Organism: Cebidichthys violaceus (monkeyface prickleback) (Eukaryotes > Animals > Fishes > other Teleostei)
The steps and any description are KEGG's general ones. This genome's genes are matched to them by orthology.
Class: Metabolism > Metabolism of cofactors and vitamins

Reactions
Riboflavin => FMN. ATP + Riboflavin <=> ADP + FMN (R00549, EC 2.7.1.26). Catalysed by riboflavin kinase: rfk (137867324).
FMN => FAD. ATP + FMN <=> Diphosphate + FAD (R00161, EC 2.7.7.2). Catalysed by FAD synthetase: flad1 (137891500).
FMN => Riboflavin. FMN + H2O <=> Riboflavin + Orthophosphate (R00548, EC 3.1.3.2). Catalysed by tartrate-resistant acid phosphatase type 5: acp5b (137871713), acp5a (137886490); low molecular weight phosphotyrosine protein phosphatase: acp1 (137882331); lysosomal acid phosphatase: acp2 (137879105).
Riboflavin => Reduced riboflavin. Reduced riboflavin + NADP+ <=> Riboflavin + NADPH + H+ (R05707, EC 1.5.1.30). Catalysed by biliverdin reductase / flavin reductase: blvrb (137882065).
FAD => FMN. FAD + H2O <=> AMP + FMN (R00160, EC 3.6.1.9). Catalysed by ectonucleotide pyrophosphatase/phosphodiesterase family member 1/3: 137872911, enpp1 (137892277).
FAD => FADH2. FAD + NADPH + H+ <=> FADH2 + NADP+ (R09520, EC 1.5.1.30). Catalysed by biliverdin reductase / flavin reductase: blvrb.
